Pathway: Teichoic acid biosynthesis - Stenotrophomonas oahuensis
KEGG pathway sou00552
Organism: Stenotrophomonas oahuensis (Prokaryotes > Bacteria > other Gammaproteobacteria > Stenotrophomonas)
Genes are placed on KEGG's reference pathway by orthology. The organism may not use every step.
Class: Metabolism > Glycan biosynthesis and metabolism

Reactions
* di-trans,poly-cis-Undecaprenyl diphosphate => di-trans,poly-cis-Undecaprenyl phosphate. di-trans,poly-cis-Undecaprenyl diphosphate + H2O <=> di-trans,poly-cis-Undecaprenyl phosphate + Orthophosphate (R05627, EC 3.6.1.27). Catalysed by undecaprenyl-diphosphatase: PDM29_07780; undecaprenyl-diphosphatase: PDM29_11790.
